A KEGG organism pathway
Organism: Natrinema pellirubrum (Prokaryotes > Archaea > Methanobacteriota > Natrinema)
Projected from a reference pathway through KEGG orthologs, so not all of it need apply to this organism.

## Reactions
* 3-Oxopropanoate => Acetyl-CoA. 3-Oxopropanoate + CoA + NAD+ <=> Acetyl-CoA + CO2 + NADH + H+ (R00705, EC 1.2.1.18, 1.2.1.27). Catalysed by malonate-semialdehyde dehydrogenase (acetylating) / methylmalonate-semialdehyde dehydrogenase: Natpe_1848.
* 3-Oxopropanoate => Acetyl-CoA. 3-Oxopropanoate + CoA + NADP+ <=> Acetyl-CoA + CO2 + NADPH + H+ (R00706, EC 1.2.1.18). Catalysed by malonate-semialdehyde dehydrogenase (acetylating) / methylmalonate-semialdehyde dehydrogenase: Natpe_1848.
* beta-Alanine <=> 3-Oxopropanoate. beta-Alanine + 2-Oxoglutarate <=> 3-Oxopropanoate + L-Glutamate (R00908, EC 2.6.1.19, 2.6.1.55). Catalysed by 4-aminobutyrate aminotransferase: Natpe_0775, Natpe_1755, Natpe_1757; 4-aminobutyrate aminotransferase / (S)-3-amino-2-methylpropionate transaminase / 5-aminovalerate transaminase: Natpe_1102; taurine---2-oxoglutarate transaminase: Natpe_1839, Natpe_1849.
* beta-Alanine => D-4'-Phosphopantothenate. ATP + (R)-4-Phosphopantoate + beta-Alanine <=> AMP + Diphosphate + D-4'-Phosphopantothenate (R09379, EC 6.3.2.36). Catalysed by 4-phosphopantoate---beta-alanine ligase: Natpe_0953.
* L-Aspartate => beta-Alanine. L-Aspartate <=> beta-Alanine + CO2 (R00489, EC 4.1.1.11). Catalysed by tyrosine decarboxylase / aspartate 1-decarboxylase: Natpe_3324.
* 3-Aminopropanal => beta-Alanine. 3-Aminopropanal + NAD+ + H2O <=> beta-Alanine + NADH + H+ (R00904, EC 1.2.1.3). Catalysed by aldehyde dehydrogenase (NAD+): Natpe_1565, Natpe_1760, Natpe_2488, Natpe_2879, Natpe_3585, Natpe_3590, Natpe_3620.
* 4-Aminobutyraldehyde => 4-Aminobutanoate. 4-Aminobutyraldehyde + NAD+ + H2O <=> 4-Aminobutanoate + NADH + H+ (R02549, EC 1.2.1.3). Catalysed by aldehyde dehydrogenase (NAD+): Natpe_1565, Natpe_1760, Natpe_2488, Natpe_2879, Natpe_3585, Natpe_3590, Natpe_3620.

Name of this pathway: beta-Alanine metabolism - Natrinema pellirubrum
KEGG pathway npe00410
Class: Metabolism > Metabolism of other amino acids
